Betaine biosynthesis via choline pathway in Paraburkholderia bannensis

Class: Amine and polyamine biosynthesis. Proteins placed by automatic annotation (unreviewed entries).

Sub-pathway: betaine from betaine aldehyde
Step 1 of 1: betaine-aldehyde dehydrogenase (EC 1.2.1.8); choline dehydrogenase (EC 1.1.99.1). Genes: betA (F4827_004299, A0A7W9U247)
  betaine aldehyde + NAD(+) + H2O = glycine betaine + NADH + 2 H(+) [RHEA:15305]
  choline + A = betaine aldehyde + AH2 [RHEA:17433]
Step 1 of 1: betaine-aldehyde dehydrogenase (EC 1.2.1.8). Genes: betB (F4827_004298, A0A7W9U093)
  betaine aldehyde + NAD(+) + H2O = glycine betaine + NADH + 2 H(+) [RHEA:15305]
  betaine aldehyde + NADP(+) + H2O = glycine betaine + NADPH + 2 H(+) [RHEA:30067]

Not placed at a step:
Other members. Genes: betI (F4827_004297, A0A7W9TZV9)
